Organism: Sciurus vulgaris. Proteins placed by automatic annotation (unreviewed entries).

Sub-pathway: protein N(6)-(lipoyl)lysine from octanoyl-[acyl-carrier-protein]
Step 1 of 2: lipoyl(octanoyl) transferase (EC 2.3.1.181). Genes: LIPT2 (A0A8D2DJK9)
  octanoyl-[ACP] + L-lysyl-[protein] = N(6)-octanoyl-L-lysyl-[protein] + holo-[ACP] + H(+) [RHEA:17665]
Step 2 of 2: lipoyl synthase (EC 2.8.1.8). Genes: LIAS (A0A8D2B5D3)
  [[Fe-S] cluster scaffold protein carrying a second [4Fe-4S](2+) cluster] + N(6)-octanoyl-L-lysyl-[protein] + 2 oxidized [2Fe-2S]-[ferredoxin] + 2 S-adenosyl-L-methionine + 4 H(+) = [[Fe-S] cluster scaffold protein] + N(6)-[(R)-dihydrolipoyl]-L-lysyl-[protein] + 4 Fe(3+) + 2 hydrogen sulfide + 2 5'-deoxyadenosine + 2 L-methionine + 2 reduced [2Fe-2S]-[ferredoxin] [RHEA:16585]

Pathway: protein lipoylation via endogenous pathway (protein modification) in Sciurus vulgaris.
